Organism: Lupinus albus
Source: MapMan bin assignment (PLAZA 5.0)

Genes assigned to this bin (1):
- Lalb_Chr15g0080371

MapMan bin: Protein translocation > chloroplast > thylakoid membrane SRP insertion system > TIC-to-SRP handover factor (LTD)
Identifier: 23.1.7.1
Parent bin: Protein translocation > chloroplast > thylakoid membrane SRP insertion system
